EMBL GEMs Mycobacterium fortuitum CT6: Amino acids and related molecules
Organism: Mycobacterium fortuitum CT6
5 reactions and 3 genes.
The model file names no subsystems; reactions are grouped by the subsystem or pathway that their identifiers have in BiGG, VMH, KEGG or MetaCyc, so a group may be only a fragment of its pathway.

- (R)-2,3-Dihydroxy-3-methylpentanoate → H2O + R 2 Oxo 3 methylpentanoate in the cytosol. Dihydroxy acid dehydratase  2 3 dihydroxy 3 methylpentanoate, no gene assigned.
- H2O + L-Isoleucine + NAD+ ⇌ H+ + NADH + Ammonium + R 2 Oxo 3 methylpentanoate in the cytosol. Isoleucine dehydrogenase (EC 1.4.1.20, 1.4.1.9), encoded by WP_054603418.1.
- L-Cysteine + H2O → H+ + Hydrogen sulfide + Ammonium + Pyruvate in the cytosol. Tryptophanase  L cysteine (EC 4.4.1.1, 4.4.1.28, 4.4.1.8), encoded by WP_054601949.1.
- 2-Oxoglutarate + L Ornithine → L-Glutamate + L-Glutamate 5-semialdehyde in the cytosol. Ornithine transaminase (EC 2.6.1.13), encoded by WP_054601437.1.
- N2-Acetyl-L-ornithine + L-Glutamate ⇌ N-Acetyl-L-glutamate + L Ornithine in the cytosol. Ornithine transacetylase (EC 2.3.1.35), no gene assigned.